Carbohydrate-active enzymes of one genome, by CAZy family (locus or protein name [GenBank protein]).
Glycoside Hydrolases (GH) in 43 proteins; GlycosylTransferases (GT) in 36 proteins; Carbohydrate Esterases (CE) in 3 proteins; Auxiliary Activitys (AA) in 1 proteins; Carbohydrate-Binding Modules (CBM) in 14 proteins

GH1
  GWG05_09075 (AscB) [QLL84455.1]
  GWG05_11980 [QLL84941.1]
  GWG05_09615 [QLL84551.1]
GH2
  GWG05_00610 (EbgA) [QLL82967.1]
  GWG05_11750 [QLL84911.1]
  GWG05_19725 [QLL86310.1]
GH3
  GWG05_09635 [QLL84555.1]
GH8
  GWG05_03230 (BcsZ) [QLL86581.1]
GH9
  GWG05_05840 [QLL86610.1]
GH13
  GWG05_17260 [QLL85884.1]
  GWG05_18775 [QLL86148.1]
  GWG05_18220 (TreC) [QLL86049.1]
  GWG05_09195 [QLL86648.1]
  GWG05_15495 [QLL85564.1]
GH18+CBM5+CBM5
  GWG05_16430 [QLL85731.1]
GH20
  GWG05_05830 [QLL83869.1]
  GWG05_06780 [QLL84041.1]
GH23
  GWG05_11495 [QLL84869.1]
  GWG05_01385 [QLL83108.1]
  GWG05_12285 (MltF) [QLL84993.1]
  GWG05_06920 [QLL86620.1]
  GWG05_15070 [QLL86735.1]
  GWG05_17975 (MltC) [QLL86011.1]
  GWG05_16520 [QLL86754.1]
GH23+CBM50+CBM50+CBM50
  GWG05_06950 [QLL84069.1]
GH32
  GWG05_14415 [QLL85369.1]
GH36
  GWG05_08745 [QLL84390.1]
GH63
  GWG05_05755 [QLL83855.1]
GH73
  GWG05_13665 (FlgJ) [QLL85234.1]
GH77
  GWG05_03495 (MalQ) [QLL83465.1]
GH84
  GWG05_06525 [QLL83994.1]
GH102
  GWG05_10970 (MltA) [QLL84784.1]
GH103
  GWG05_05065 (MltB) [QLL83736.1]
  GWG05_09825 [QLL84584.1]
  GWG05_06840 (MltB) [QLL84051.1]
GH108
  GWG05_06330 [QLL83960.1]
GHnc
  GWG05_02935 [QLL83384.1]
  GWG05_10355 (MltG) [QLL84678.1]
GT1
  GWG05_16835 [QLL85807.1]
GT2
  GWG05_03220 (BcsA) [QLL83427.1]
  GWG05_13890 (fragment) [QLL86719.1]
  GWG05_20185 [QLL86395.1]
  GWG05_13940 [QLL85282.1]
  GWG05_07935 [QLL84242.1]
  GWG05_16515 [QLL85746.1]
  GWG05_15480 [QLL85561.1]
  GWG05_13910 [QLL85278.1]
  GWG05_07925 [QLL84240.1]
GT4+CE4
  GWG05_00425 [QLL82937.1]
GT5
  GWG05_18040 (GlgA) [QLL86024.1]
GT9
  GWG05_20190 [QLL86396.1]
  GWG05_20180 (WaaF) [QLL86394.1]
GT19
  GWG05_15605 (LpxB) [QLL85581.1]
GT25
  GWG05_00435 [QLL82939.1]
GT28
  GWG05_02100 (MurG) [QLL83240.1]
GT30
  GWG05_20175 [QLL86393.1]
GT32
  GWG05_00440 [QLL82940.1]
GT35
  GWG05_11395 (GlgP) [QLL84851.1]
GT51
  GWG05_07810 (PbpC) [QLL86634.1]
  GWG05_05375 [QLL83794.1]
  GWG05_16995 (MrcB) [QLL85835.1]
  GWG05_09795 (MtgA) [QLL84579.1]
  GWG05_19095 (fragment) [QLL86199.1]
GT99+GT102+GT103
  GWG05_13950 [QLL85284.1]
GT104
  GWG05_05230 (EarP) [QLL83768.1]
GT119
  GWG05_02095 (FtsW) [QLL83239.1]
  GWG05_05070 (RodA) [QLL83737.1]
GT121
  GWG05_00430 [QLL82938.1]
GTnc
  GWG05_07940 [QLL84243.1]
  GWG05_15490 [QLL85563.1]
  GWG05_07950 [QLL84245.1]
  GWG05_07885 (PseG) [QLL84233.1]
CE9
  GWG05_06765 (NagA) [QLL84038.1]
CE11
  GWG05_02125 (LpxC) [QLL83244.1]
AA10+CBM73
  GWG05_03150 (GbpA) [QLL83419.1]
CBM34+GH13
  GWG05_19985 (MalZ) [QLL86359.1]
CBM41+CBM48+GH13
  GWG05_03255 (PulA) [QLL83433.1]
CBM48+GH13
  GWG05_03505 (GlgX) [QLL83467.1]
  GWG05_03500 (GlgB) [QLL83466.1]
CBM50
  GWG05_16660 [QLL85773.1]
  GWG05_00855 [QLL83015.1]
CBM50+CBM50
  GWG05_17345 [QLL85899.1]
CBM73+GH18+CBM5
  GWG05_04350 [QLL86592.1]
CBMnc
  GWG05_00140 [QLL82895.1]

Together, these records describe Aeromonas caviae 1507-17068.